Histidine metabolism in unclassified Lachnoclostridium (metagenomic species pangenome msp_0049)
Subsystem of Gut microbiome atlas model msp_0049, a genome-scale metabolic model of unclassified Lachnoclostridium (metagenomic species pangenome msp_0049). It holds 11 reactions.
The model file names no subsystems; reactions are grouped by the subsystem or pathway that their identifiers have in BiGG, VMH, KEGG or MetaCyc, so a group may be only a fragment of its pathway.

1. 1-(5-Phospho-D-ribosyl)-ATP:pyrophosphate phosphoribosyl-transferase (rxn00789), EC 2.4.2.17
   ATP + PRPP → PPi + Phosphoribosyl-ATP  (cytosol)

2. Phosphoribosyl-ATP pyrophosphohydrolase (rxn02834), EC 3.6.1.31
   H2O + Phosphoribosyl-ATP → PPi + Phosphoribosyl-AMP  (cytosol)

3. 1-(5-phospho-D-ribosyl)-AMP 1,6-hydrolase (rxn02835), EC 3.5.4.19
   H2O + Phosphoribosyl-AMP ⇌ phosphoribosylformiminoaicar-phosphate  (cytosol)

4. N-(5'-Phospho-D-ribosylformimino)-5-amino-1- (rxn03175), EC 5.3.1.16
   phosphoribosylformiminoaicar-phosphate ⇌ phosphoribulosylformimino-AICAR-phosphate  (cytosol)

5. Imidazole-glycerol-3-phosphate synthase (rxn03135), EC 2.4.2.-, 4.1.3.-, 4.3.2.10
   L-Glutamine + phosphoribulosylformimino-AICAR-phosphate → L-Glutamate + H+ + D-erythro-imidazol-glycerol-phosphate + AICAR  (cytosol)

6. 5-Formiminotetrahydrofolate:L-glutamate N-formiminotransferase (rxn01641), EC 2.1.2.5
   L-Glutamate + 5-Formiminotetrahydrofolate ⇌ Tetrahydrofolate + N-Formimino-L-glutamate  (cytosol)

7. 5-Amino-2-oxopentanoate:2-oxoglutarate aminotransferase (rxn02320), EC 2.6.1.9
   2-Oxoglutarate + L-histidinol-phosphate ⇌ L-Glutamate + imidazole acetol-phosphate  (cytosol)

8. D-erythro-1-(Imidazol-4-yl)glycerol 3-phosphate hydro-lyase (rxn02473), EC 4.2.1.19
   D-erythro-imidazol-glycerol-phosphate → H2O + imidazole acetol-phosphate  (cytosol)

9. 4-imidazolone-5-propanoate amidohydrolase (rxn01642), EC 3.5.2.7
   H2O + 4-Imidazolone-5-propanoate → N-Formimino-L-glutamate  (cytosol)

10. L-Histidinol-phosphate phosphohydrolase (rxn02160), EC 3.1.3.15
   H2O + L-histidinol-phosphate → Phosphate + H+ + L-Histidinol  (cytosol)

11. Imidazole acetaldehyde:NAD+ oxidoreductase (rxn02853), EC 1.2.1.3
   H2O + NAD + Imidazole acetaldehyde → NADH + 2 H+ + 4-Imidazoleacetate  (cytosol)